Pathway: Ubiquinone and other terpenoid-quinone biosynthesis - Candidatus Nitrosacidococcus tergens
KEGG pathway ntg00130
Organism: Candidatus Nitrosacidococcus tergens (Prokaryotes > Bacteria > other Gammaproteobacteria > Nitrosacidococcus)
Genes are placed on KEGG's reference pathway by orthology. The organism may not use every step.
Only part of this genome's gene assignments is listed here.
Class: Metabolism > Metabolism of cofactors and vitamins

[Ubiquinone biosynthesis, prokaryotes, chorismate (+ polyprenyl-PP) => ubiquinol (module M00117, complete in this genome)]
Step 1: Chorismate <=> 4-Hydroxybenzoate. 4-Hydroxybenzoate + Pyruvate <=> Chorismate (R01302, EC 4.1.3.40). Catalysed by chorismate lyase / 3-hydroxybenzoate synthase: NSCAC_0569.
Step 2: 4-Hydroxybenzoate + all-trans-Polyprenyl diphosphate => 4-Hydroxy-3-polyprenylbenzoate. all-trans-Polyprenyl diphosphate + 4-Hydroxybenzoate <=> 4-Hydroxy-3-polyprenylbenzoate + Diphosphate (R05000, EC 2.5.1.39). Catalysed by 4-hydroxybenzoate polyprenyltransferase: ubiA (NSCAC_1452).
Step 3: 4-Hydroxy-3-polyprenylbenzoate => 2-Polyprenylphenol. 2-Polyprenylphenol + CO2 <=> 4-Hydroxy-3-polyprenylbenzoate (R04985, EC 4.1.1.98). Catalysed by 4-hydroxy-3-polyprenylbenzoate decarboxylase: ubiD (NSCAC_1537); flavin prenyltransferase: NSCAC_0331.
Step 4: 2-Polyprenylphenol => 2-Polyprenyl-6-hydroxyphenol. 2-Polyprenylphenol + NADPH + H+ + Oxygen <=> 2-Polyprenyl-6-hydroxyphenol + NADP+ + H2O (R08768, EC 1.14.13.240). Catalysed by 2-polyprenylphenol 6-hydroxylase: visC (NSCAC_0219).
Step 5: 2-Polyprenyl-6-hydroxyphenol => 2-Polyprenyl-6-methoxyphenol. 2-Polyprenyl-6-hydroxyphenol + S-Adenosyl-L-methionine <=> 2-Polyprenyl-6-methoxyphenol + S-Adenosyl-L-homocysteine (R08769, EC 2.1.1.222). Catalysed by 2-polyprenyl-6-hydroxyphenyl methylase / 3-demethylubiquinone-9 3-methyltransferase: ubiG (NSCAC_0379).
Step 6: 2-Polyprenyl-6-methoxyphenol => 2-Methoxy-6-all-trans-polyprenyl-1,4-benzoquinol. Reaction R12658.
Step 7: 2-Methoxy-6-all-trans-polyprenyl-1,4-benzoquinol => 5-Methoxy-2-methyl-3-(all-trans-polyprenyl)benzene-1,4-diol. S-Adenosyl-L-methionine + 2-Methoxy-6-all-trans-polyprenyl-1,4-benzoquinol <=> S-Adenosyl-L-homocysteine + 5-Methoxy-2-methyl-3-(all-trans-polyprenyl)benzene-1,4-diol (R09737, EC 2.1.1.201). Catalysed by demethylmenaquinone methyltransferase / 2-methoxy-6-polyprenyl-1,4-benzoquinol methylase: ubiE (NSCAC_0334).
Step 8: 5-Methoxy-2-methyl-3-(all-trans-polyprenyl)benzene-1,4-diol => 3-Demethylubiquinol. 5-Methoxy-2-methyl-3-(all-trans-polyprenyl)benzene-1,4-diol + Reduced acceptor + Oxygen <=> 3-Demethylubiquinol + Acceptor + H2O (R12067, EC 1.14.99.60). Catalysed by 3-demethoxyubiquinol 3-hydroxylase: coq (NSCAC_1218).
Step 9: 3-Demethylubiquinol => Ubiquinol. S-Adenosyl-L-methionine + 3-Demethylubiquinol <=> S-Adenosyl-L-homocysteine + Ubiquinol (R12657, EC 2.1.1.64). Catalysed by 2-polyprenyl-6-hydroxyphenyl methylase / 3-demethylubiquinone-9 3-methyltransferase: ubiG.

[Further reactions]
- Demethylmenaquinol => Menaquinol. Demethylmenaquinol + S-Adenosyl-L-methionine <=> Menaquinol + S-Adenosyl-L-homocysteine (R09736, EC 2.1.1.163). Catalysed by demethylmenaquinone methyltransferase / 2-methoxy-6-polyprenyl-1,4-benzoquinol methylase: ubiE.
- Links 2-Polyprenyl-3-methyl-6-methoxy-1,4-benzoquinone and 2-Polyprenyl-3-methyl-5-hydroxy-6-methoxy-1,4-benzoquinone. 2-Polyprenyl-3-methyl-6-methoxy-1,4-benzoquinone + Reduced acceptor + Oxygen <=> 2-Polyprenyl-3-methyl-5-hydroxy-6-methoxy-1,4-benzoquinone + Acceptor + H2O (R08775, EC 1.14.13.-). Catalysed by 3-demethoxyubiquinol 3-hydroxylase: coq.
- 2-Polyprenyl-6-methoxy-1,4-benzoquinone + S-Adenosyl-L-methionine <=> 2-Polyprenyl-3-methyl-6-methoxy-1,4-benzoquinone + S-Adenosyl-L-homocysteine (R08774). Catalysed by demethylmenaquinone methyltransferase / 2-methoxy-6-polyprenyl-1,4-benzoquinol methylase: ubiE.

[Modules complete in this genome]
- Ubiquinone biosynthesis, prokaryotes, chorismate (+ polyprenyl-PP) => ubiquinol (M00117)
